A KEGG organism pathway
Organism: Hydrogenobaculum sp. Y04AAS1 (Prokaryotes > Bacteria > Aquificota > Hydrogenobaculum)
Projected from a reference pathway through KEGG orthologs, so not all of it need apply to this organism.

## Reaction sequence 1
1. Pyruvate => (S)-2-Acetolactate. (S)-2-Acetolactate + CO2 <=> 2 Pyruvate (R00226, EC 2.2.1.6). Catalysed by acetolactate synthase I/II/III large subunit: HY04AAS1_1203; acetolactate synthase I/III small subunit: HY04AAS1_1202.
2. (S)-2-Acetolactate <=> 3-Hydroxy-3-methyl-2-oxobutanoic acid (R05071, EC 1.1.1.86). Catalysed by ketol-acid reductoisomerase: HY04AAS1_0065.
3. 3-Hydroxy-3-methyl-2-oxobutanoic acid <=> (R)-2,3-Dihydroxy-3-methylbutanoate. (R)-2,3-Dihydroxy-3-methylbutanoate + NADP+ <=> 3-Hydroxy-3-methyl-2-oxobutanoic acid + NADPH + H+ (R04440, EC 1.1.1.86). Catalysed by ketol-acid reductoisomerase: HY04AAS1_0065.
Alternative to steps 2-3: (S)-2-Acetolactate => (R)-2,3-Dihydroxy-3-methylbutanoate. (R)-2,3-Dihydroxy-3-methylbutanoate + NADP+ <=> (S)-2-Acetolactate + NADPH + H+ (R04439, EC 1.1.1.86). Catalysed by ketol-acid reductoisomerase: HY04AAS1_0065.
4. (R)-2,3-Dihydroxy-3-methylbutanoate => 3-Methyl-2-oxobutanoic acid. (R)-2,3-Dihydroxy-3-methylbutanoate <=> 3-Methyl-2-oxobutanoic acid + H2O (R04441, EC 4.2.1.9). Catalysed by dihydroxy-acid dehydratase: HY04AAS1_0217.
5. 3-Methyl-2-oxobutanoic acid => L-Valine. L-Valine + 2-Oxoglutarate <=> 3-Methyl-2-oxobutanoic acid + L-Glutamate (R01214, EC 2.6.1.42). Catalysed by branched-chain amino acid aminotransferase: HY04AAS1_1366.
6. New starting compound: 2-Oxobutanoate => (S)-2-Aceto-2-hydroxybutanoate. Pyruvate + 2-Oxobutanoate <=> (S)-2-Aceto-2-hydroxybutanoate + CO2 (R08648, EC 2.2.1.6). Catalysed by acetolactate synthase I/II/III large subunit: HY04AAS1_1203; acetolactate synthase I/III small subunit: HY04AAS1_1202.
7. (S)-2-Aceto-2-hydroxybutanoate <=> (R)-3-Hydroxy-3-methyl-2-oxopentanoate (R05069, EC 1.1.1.86). Catalysed by ketol-acid reductoisomerase: HY04AAS1_0065.
8. (R)-3-Hydroxy-3-methyl-2-oxopentanoate <=> (R)-2,3-Dihydroxy-3-methylpentanoate. (R)-2,3-Dihydroxy-3-methylpentanoate + NADP+ <=> (R)-3-Hydroxy-3-methyl-2-oxopentanoate + NADPH + H+ (R05068, EC 1.1.1.86). Catalysed by ketol-acid reductoisomerase: HY04AAS1_0065.
9. (R)-2,3-Dihydroxy-3-methylpentanoate => (S)-3-Methyl-2-oxopentanoic acid. (R)-2,3-Dihydroxy-3-methylpentanoate <=> (S)-3-Methyl-2-oxopentanoic acid + H2O (R05070, EC 4.2.1.9). Catalysed by dihydroxy-acid dehydratase: HY04AAS1_0217.
10. (S)-3-Methyl-2-oxopentanoic acid => L-Isoleucine. L-Isoleucine + 2-Oxoglutarate <=> (S)-3-Methyl-2-oxopentanoic acid + L-Glutamate (R02199, EC 2.6.1.42). Catalysed by branched-chain amino acid aminotransferase: HY04AAS1_1366.

## Reaction sequence 2
1. 3-Methyl-2-oxobutanoic acid + Acetyl-CoA => alpha-Isopropylmalate. alpha-Isopropylmalate + CoA <=> Acetyl-CoA + 3-Methyl-2-oxobutanoic acid + H2O (R01213, EC 2.3.3.13). Catalysed by 2-isopropylmalate synthase: HY04AAS1_1183, HY04AAS1_1204.
2. alpha-Isopropylmalate <=> (2R,3S)-3-Isopropylmalate. alpha-Isopropylmalate <=> 2-Isopropylmaleate + H2O (R03968, EC 4.2.1.33). Catalysed by 3-isopropylmalate/(R)-2-methylmalate dehydratase large subunit: HY04AAS1_0519; 3-isopropylmalate/(R)-2-methylmalate dehydratase small subunit: HY04AAS1_0441. Then: (2R,3S)-3-Isopropylmalate <=> 2-Isopropylmaleate + H2O (R04001, EC 4.2.1.33). Catalysed by 3-isopropylmalate/(R)-2-methylmalate dehydratase large subunit: HY04AAS1_0519; 3-isopropylmalate/(R)-2-methylmalate dehydratase small subunit: HY04AAS1_0441.
3. (2R,3S)-3-Isopropylmalate => 4-Methyl-2-oxopentanoate. (2R,3S)-3-Isopropylmalate + NAD+ <=> (2S)-2-Isopropyl-3-oxosuccinate + NADH + H+ (R04426, EC 1.1.1.85). Catalysed by 3-isopropylmalate dehydrogenase: HY04AAS1_1260. Then: 4-Methyl-2-oxopentanoate + CO2 <=> (2S)-2-Isopropyl-3-oxosuccinate (R01652). Non-enzymatic.

## Reaction sequence 3 (genes listed for only part of it)
1. Pyruvate => (R)-2-Methylmalate. Reaction R07399. No gene is listed for this step.
2. (R)-2-Methylmalate => 2-Methylmaleate. (R)-2-Methylmalate <=> 2-Methylmaleate + H2O (R03896, EC 4.2.1.35). Catalysed by 3-isopropylmalate/(R)-2-methylmalate dehydratase large subunit: HY04AAS1_0519; 3-isopropylmalate/(R)-2-methylmalate dehydratase small subunit: HY04AAS1_0441.
3. 2-Methylmaleate => D-erythro-3-Methylmalate. 2-Methylmaleate + H2O <=> D-erythro-3-Methylmalate (R03898, EC 4.2.1.35). Catalysed by 3-isopropylmalate/(R)-2-methylmalate dehydratase large subunit: HY04AAS1_0519; 3-isopropylmalate/(R)-2-methylmalate dehydratase small subunit: HY04AAS1_0441.
4. D-erythro-3-Methylmalate => 2-Oxobutanoate. 2-Oxobutanoate + CO2 + NADH + H+ <=> D-erythro-3-Methylmalate + NAD+ (R00994, EC 1.1.1.85). Catalysed by 3-isopropylmalate dehydrogenase: HY04AAS1_1260.

## Further reactions
L-Leucine <=> 4-Methyl-2-oxopentanoate. L-Leucine + 2-Oxoglutarate <=> 4-Methyl-2-oxopentanoate + L-Glutamate (R01090, EC 2.6.1.42). Catalysed by branched-chain amino acid aminotransferase: HY04AAS1_1366.

This pathway is Valine, leucine and isoleucine biosynthesis - Hydrogenobaculum sp. Y04AAS1.
KEGG pathway hya00290
Class: Metabolism > Amino acid metabolism

## Modules complete in this genome
Valine/isoleucine biosynthesis, pyruvate => valine / 2-oxobutanoate => isoleucine (M00019)
Leucine biosynthesis, 2-oxoisovalerate => 2-oxoisocaproate (M00432)
